Organism: Virgisporangium aurantiacum. Proteins placed by automatic annotation (unreviewed entries).

Sub-pathway: D-ribose 5-phosphate from beta-D-ribopyranose
Step 2 of 2: ribokinase (EC 2.7.1.15). Genes: rbsK_2 (Vau01_032300, A0A8J3Z144)
  D-ribose + ATP = D-ribose 5-phosphate + ADP + H(+) [RHEA:13697]

Pathway: D-ribose degradation (carbohydrate metabolism) in Virgisporangium aurantiacum.
